Molybdopterin biosynthesis in Helicocarpus griseus UAMH5409

Class: Cofactor biosynthesis. Proteins placed by automatic annotation (unreviewed entries).

Member: molybdopterin synthase (EC 2.8.1.12). Genes: cnxH (AJ79_08325, A0A2B7WL04)
  2 [molybdopterin-synthase sulfur-carrier protein]-C-terminal-Gly-aminoethanethioate + cyclic pyranopterin phosphate + H2O = molybdopterin + 2 [molybdopterin-synthase sulfur-carrier protein]-C-terminal Gly-Gly + 2 H(+) [RHEA:26333]
Member: molybdopterin molybdotransferase (EC 2.10.1.1); molybdopterin adenylyltransferase (EC 2.7.7.75). Genes: AJ79_03241 (A0A2B7XQT2), AJ79_00524 (A0A2B7Y2Y7)
  adenylyl-molybdopterin + molybdate = Mo-molybdopterin + AMP + H(+) [RHEA:35047]
  molybdopterin + ATP + H(+) = adenylyl-molybdopterin + diphosphate [RHEA:31331]
Member: molybdopterin-synthase adenylyltransferase (EC 2.7.7.80); molybdopterin synthase sulfurtransferase (EC 2.8.1.11). Genes: uba4 (AJ79_06684, A0A2B7XAT7)
  [molybdopterin-synthase sulfur-carrier protein]-C-terminal Gly-Gly + ATP + H(+) = [molybdopterin-synthase sulfur-carrier protein]-C-terminal Gly-Gly-AMP + diphosphate [RHEA:43616]
  [molybdopterin-synthase sulfur-carrier protein]-C-terminal Gly-Gly-AMP + S-sulfanyl-L-cysteinyl-[cysteine desulfurase] + AH2 = [molybdopterin-synthase sulfur-carrier protein]-C-terminal-Gly-aminoethanethioate + L-cysteinyl-[cysteine desulfurase] + A + AMP + 2 H(+) [RHEA:48612]
Member: cyclic pyranopterin monophosphate synthase (EC 4.6.1.17); GTP 3',8-cyclase (EC 4.1.99.22). Genes: AJ79_09271 (A0A2B7WKK3)
  (8S)-3',8-cyclo-7,8-dihydroguanosine 5'-triphosphate = cyclic pyranopterin phosphate + diphosphate [RHEA:49580]
  GTP + AH2 + S-adenosyl-L-methionine = (8S)-3',8-cyclo-7,8-dihydroguanosine 5'-triphosphate + 5'-deoxyadenosine + L-methionine + A + H(+) [RHEA:49576]
Other members. Genes: cnxG (AJ79_05020, A0A2B7XRF5)
